Amino Acid Metabolism in Bacillus sporothermodurans B4102
Subsystem of EMBL GEMs Bacillus sporothermodurans B4102, a genome-scale metabolic model of Bacillus sporothermodurans B4102. It holds 3 reactions and 3 genes.
The model file names no subsystems; reactions are grouped by the subsystem or pathway that their identifiers have in BiGG, VMH, KEGG or MetaCyc, so a group may be only a fragment of its pathway.

- L-Alanine + H2O + NAD+ -> H+ + NADH + Ammonium + Pyruvate in the cytosol. L-alanine dehydrogenase (EC 1.4.1.1), encoded by WP_066231383.1.
- Glyceraldehyde 3-phosphate + L-Glutamine + Alpha-D-Ribose 5-phosphate -> L-Glutamate + H+ + 3 H2O + Phosphate + Pyridoxal 5'-phosphate in the cytosol. Pyridoxal-5-phosphate synthase, no gene assigned.
- N2-Acetyl-L-ornithine + L-Glutamate <-> N-Acetyl-L-glutamate + Ornithine in the cytosol. Ornithine transacetylase (EC 2.3.1.35), encoded by B5V89_RS10420 [WP_066233935_1] or WP_084347749.1.

Genes: WP_066231383.1, B5V89_RS10420, WP_084347749.1